Organism: Sorghum bicolor
Source: MapMan bin assignment (PLAZA 5.0)

H3K36 (5):
- LOC8063462 (protein EMSY-LIKE 3)
- LOC8064855 (protein EMSY-LIKE 3)
- LOC8069905 (protein EMSY-LIKE 3)
- LOC8064023 (protein EMSY-LIKE 3)
- LOC8062031 (protein EMSY-LIKE 3)

MapMan bin: Chromatin organisation > post-translational histone modification > histone lysine methylation > histone methylation reader activities
Identifier: 12.3.3.9
Parent bin: Chromatin organisation > post-translational histone modification > histone lysine methylation
Child terms with annotated genes: Chromatin organisation > post-translational histone modification > histone lysine methylation > histone methylation reader activities > histone H3K36 methylation reader (EML) (5)
